Pinene, camphor and geraniol degradation - Geotalea uraniireducens
KEGG pathway gur00907
Organism: Geotalea uraniireducens (Prokaryotes > Bacteria > Thermodesulfobacteriota > Geotalea)
Derived from the reference map by orthology, which does not show that the pathway is active here.
Class: Metabolism > Metabolism of terpenoids and polyketides

## Reactions
7-Methyl-3-oxo-6-octenoyl-CoA => 5-Methylhex-4-enoyl-CoA. 7-Methyl-3-oxo-6-octenoyl-CoA + CoA <=> 5-Methylhex-4-enoyl-CoA + Acetyl-CoA (R08091, EC 2.3.1.16). Catalysed by acetyl-CoA acyltransferase: Gura_1592.
5-Methyl-3-oxo-4-hexenoyl-CoA => 3-Methylcrotonyl-CoA. 5-Methyl-3-oxo-4-hexenoyl-CoA + CoA <=> 3-Methylcrotonyl-CoA + Acetyl-CoA (R08095, EC 2.3.1.16). Catalysed by acetyl-CoA acyltransferase: Gura_1592.
